Other types of O-glycan biosynthesis - Arthrobacter sunyaminii
KEGG pathway asun00514
Organism: Arthrobacter sunyaminii (Prokaryotes > Bacteria > Actinomycetota > Arthrobacter)
The steps and any description are KEGG's general ones. This genome's genes are matched to them by orthology.
Class: Metabolism > Glycan biosynthesis and metabolism

[Reactions]
  Dolichyl phosphate D-mannose + [Protein]-L-serine <=> Dolichyl phosphate + G13027 (R07620, EC 2.4.1.109). Catalysed by dolichyl-phosphate-mannose-protein mannosyltransferase: KG104_04955.
